KBase model GCF_000017505.1: Lipopolysaccharide Biosynthesis / Recycling
Organism: Anaeromyxobacter sp. Fw109-5
10 reactions.
The model file names no subsystems; reactions are grouped by the subsystem or pathway that their identifiers have in BiGG, VMH, KEGG or MetaCyc, so a group may be only a fragment of its pathway.

- ATP + heptosyl-heptosyl-kdo2-lipidA => ADP + 4 H+ + phospho-heptosyl-heptosyl-kdo2-lipidA in the cytosol. LPS heptose kinase I (LPS core synthesis), no gene assigned.
- ADP-L-glycero-D-manno-heptose + phospho-heptosyl-heptosyl-kdo2-lipidA => ADP + heptosyl-phospho-heptosyl-heptosyl-kdo2-lipidA in the cytosol. heptosyltransferase III (LPS core synthesis), no gene assigned.
- ATP + heptosyl-phospho-heptosyl-heptosyl-kdo2-lipidA => ADP + H+ + phospho-heptosyl-phospho-heptosyl-heptosyl-kdo2-lipidA in the cytosol. LPS heptose kinase II (LPS core synthesis), no gene assigned.
- CMP-KDO + phospho-heptosyl-phospho-heptosyl-heptosyl-kdo2-lipidA => CMP + H+ + kdo-phospho-heptosyl-phospho-heptosyl-heptosyl-kdo2-lipidA in the cytosol. 3-deoxy-D-manno-octulosonic acid transferase III (LPS core biosynthesis), no gene assigned.
- 4 H+ + dTDP-rhamnose + kdo-phospho-heptosyl-phospho-heptosyl-heptosyl-kdo2-lipidA => dTDP + inner core oligosaccharide lipid A in the cytosol. rhamnosyltransferase I (LPS core biosynthesis), no gene assigned.
- UDP-glucose + inner core oligosaccharide lipid A => UDP + 4 H+ + glucosyl-inner core oligosaccharide lipid A in the cytosol. glucosyltransferase I (LPS core synthesis), no gene assigned.
- UDP-glucose + glucosyl-inner core oligosaccharide lipid A => UDP + galactosyl-glucosyl-inner core oligosaccharide lipid A in the cytosol. galactosyltransferase I (LPS core synthesis), no gene assigned.
- UDP-glucose + galactosyl-glucosyl-inner core oligosaccharide lipid A => UDP + glucosyl-galactosyl-glucosyl-inner core oligosaccharide lipid A in the cytosol. glucosyltransferase II (LPS core synthesis), no gene assigned.
- UDP-glucose + glucosyl-galactosyl-glucosyl-inner core oligosaccharide lipid A => UDP + glucosyl-glucosyl-galactosyl-glucosyl-inner core oligosaccharide lipid A in the cytosol. glucosyltransferase III (LPS core synthesis), no gene assigned.
- ADP-L-glycero-D-manno-heptose + glucosyl-glucosyl-galactosyl-glucosyl-inner core oligosaccharide lipid A => ADP + core oligosaccharide lipid A in the cytosol. heptosyltransferase IV (LPS core synthesis), no gene assigned.